ecModel_batch_curated (Yeast-Species-GEMs, ec_Kluyveromyces_marxianus_GEM): Glycerolipid metabolism (part 3 of 5)
Organism: Kluyveromyces marxianus
572 reactions and 29 genes.

- triglyceride (1-16:1, 2-18:1, 3-18:1) + 1-acylglycerophosphoethanolamine (18:1) -> diglyceride (1-16:1, 2-18:1) + phosphatidylethanolamine (1-18:1, 2-18:1) in the endoplasmic reticulum membrane. PE (1-18:1, 2-18:1) diacylglycerol (1-16:1, 2-18:1) acyltransferase, ER membrane (reversible) (EC 2.3.1.158), encoded by LRO1.
- diglyceride (1-16:1, 2-18:1) + phosphatidylethanolamine (1-18:1, 2-18:1) -> triglyceride (1-16:1, 2-18:1, 3-18:1) + 1-acylglycerophosphoethanolamine (18:1) in the endoplasmic reticulum membrane. PE (1-18:1, 2-18:1) diacylglycerol (1-16:1, 2-18:1) acyltransferase, ER membrane (EC 2.3.1.158), encoded by LRO1.
- triglyceride (1-16:1, 2-18:1, 3-18:1) + 1-acylglycerophosphocholine (16:0) -> diglyceride (1-16:1, 2-18:1) + phosphatidylcholine (1-16:0, 2-18:1) in the endoplasmic reticulum membrane. PC (1-16:0, 2-18:1) diacylglycerol (1-16:1, 2-18:1) acyltransferase, ER membrane (reversible) (EC 2.3.1.158), encoded by LRO1.
- diglyceride (1-16:1, 2-18:1) + phosphatidylcholine (1-16:0, 2-16:1) -> triglyceride (1-16:1, 2-18:1, 3-16:1) + 1-acylglycerophosphocholine (16:0) in the endoplasmic reticulum membrane. PC (1-16:0, 2-16:1) diacylglycerol (1-16:1, 2-18:1) acyltransferase, ER membrane (EC 2.3.1.158), encoded by LRO1.
- triglyceride (1-16:1, 2-18:1, 3-16:1) + 1-acylglycerophosphocholine (18:0) -> diglyceride (1-16:1, 2-18:1) + phosphatidylcholine (1-18:0, 2-16:1) in the endoplasmic reticulum membrane. PC (1-18:0, 2-16:1) diacylglycerol (1-16:1, 2-18:1) acyltransferase, ER membrane (reversible) (EC 2.3.1.158), encoded by LRO1.
- diglyceride (1-16:1, 2-18:1) + phosphatidylcholine (1-16:1, 2-16:1) -> triglyceride (1-16:1, 2-18:1, 3-16:1) + 1-acylglycerophosphocholine (16:1) in the endoplasmic reticulum membrane. PC (1-16:1, 2-16:1) diacylglycerol (1-16:1, 2-18:1) acyltransferase, ER membrane (EC 2.3.1.158), encoded by LRO1.
- triglyceride (1-16:1, 2-18:1, 3-16:1) + 1-acylglycerophosphocholine (18:1) -> diglyceride (1-16:1, 2-18:1) + phosphatidylcholine (1-18:1, 2-16:1) in the endoplasmic reticulum membrane. PC (1-18:1, 2-16:1) diacylglycerol (1-16:1, 2-18:1) acyltransferase, ER membrane (reversible) (EC 2.3.1.158), encoded by LRO1.
- diglyceride (1-16:1, 2-18:1) + phosphatidylcholine (1-18:0, 2-16:1) -> triglyceride (1-16:1, 2-18:1, 3-16:1) + 1-acylglycerophosphocholine (18:0) in the endoplasmic reticulum membrane. PC (1-18:0, 2-16:1) diacylglycerol (1-16:1, 2-18:1) acyltransferase, ER membrane (EC 2.3.1.158), encoded by LRO1.
- triglyceride (1-16:1, 2-18:1, 3-18:1) + 1-acylglycerophosphocholine (18:0) -> diglyceride (1-16:1, 2-18:1) + phosphatidylcholine (1-18:0, 2-18:1) in the endoplasmic reticulum membrane. PC (1-18:0, 2-18:1) diacylglycerol (1-16:1, 2-18:1) acyltransferase, ER membrane (reversible) (EC 2.3.1.158), encoded by LRO1.
- diglyceride (1-16:1, 2-18:1) + phosphatidylcholine (1-18:1, 2-16:1) -> triglyceride (1-16:1, 2-18:1, 3-16:1) + 1-acylglycerophosphocholine (18:1) in the endoplasmic reticulum membrane. PC (1-18:1, 2-16:1) diacylglycerol (1-16:1, 2-18:1) acyltransferase, ER membrane (EC 2.3.1.158), encoded by LRO1.
- triglyceride (1-16:1, 2-18:1, 3-18:1) + 1-acylglycerophosphocholine (18:1) -> diglyceride (1-16:1, 2-18:1) + phosphatidylcholine (1-18:1, 2-18:1) in the endoplasmic reticulum membrane. PC (1-18:1, 2-18:1) diacylglycerol (1-16:1, 2-18:1) acyltransferase, ER membrane (reversible) (EC 2.3.1.158), encoded by LRO1.
- diglyceride (1-16:1, 2-18:1) + phosphatidylcholine (1-16:0, 2-18:1) -> triglyceride (1-16:1, 2-18:1, 3-18:1) + 1-acylglycerophosphocholine (16:0) in the endoplasmic reticulum membrane. PC (1-16:0, 2-18:1) diacylglycerol (1-16:1, 2-18:1) acyltransferase, ER membrane (EC 2.3.1.158), encoded by LRO1.
- triglyceride (1-16:1, 2-18:1, 3-18:1) + 1-acylglycerophosphocholine (16:1) -> diglyceride (1-16:1, 2-18:1) + phosphatidylcholine (1-16:1, 2-18:1) in the endoplasmic reticulum membrane. PC (1-16:1, 2-18:1) diacylglycerol (1-16:1, 2-18:1) acyltransferase, ER membrane (reversible) (EC 2.3.1.158), encoded by LRO1.
- diglyceride (1-16:1, 2-18:1) + phosphatidylcholine (1-16:1, 2-18:1) -> triglyceride (1-16:1, 2-18:1, 3-18:1) + 1-acylglycerophosphocholine (16:1) in the endoplasmic reticulum membrane. PC (1-16:1, 2-18:1) diacylglycerol (1-16:1, 2-18:1) acyltransferase, ER membrane (EC 2.3.1.158), encoded by LRO1.
- triglyceride (1-18:0, 2-18:1, 3-16:1) + 1-acylglycerophosphocholine (16:1) -> diglyceride (1-18:0, 2-18:1) + phosphatidylcholine (1-16:1, 2-16:1) in the endoplasmic reticulum membrane. PC (1-16:1, 2-16:1) diacylglycerol (1-18:0, 2-18:1) acyltransferase, ER membrane (reversible) (EC 2.3.1.158), encoded by LRO1.
- palmitoyl-CoA + diglyceride (1-18:0, 2-18:1) -> CoA + triglyceride (1-18:0, 2-18:1, 3-16:0) in the endoplasmic reticulum membrane. diacylglycerol acyltransferase (1-18:0, 2-18:1, 3-16:0), ER membrane (EC 2.3.1.20, 2.3.1.22, 2.3.1.26), encoded by ARE1 or ARE2 or DGA1.
- palmitoleoyl-CoA(4-) + diglyceride (1-18:0, 2-18:1) -> CoA + triglyceride (1-18:0, 2-18:1, 3-16:1) in the endoplasmic reticulum membrane. diacylglycerol acyltransferase (1-18:0, 2-18:1, 3-16:1), ER membrane (EC 2.3.1.20, 2.3.1.22, 2.3.1.26), encoded by ARE1 or ARE2 or DGA1.
- triglyceride (1-18:0, 2-18:1, 3-16:1) + 1-acylglycerophosphoethanolamine (16:0) -> diglyceride (1-18:0, 2-18:1) + phosphatidylethanolamine (1-16:0, 2-16:1) in the endoplasmic reticulum membrane. PE (1-16:0, 2-16:1) diacylglycerol (1-18:0, 2-18:1) acyltransferase, ER membrane (reversible) (EC 2.3.1.158), encoded by LRO1.
- stearoyl-CoA + diglyceride (1-18:0, 2-18:1) -> CoA + triglyceride (1-18:0, 2-18:1, 3-18:0) in the endoplasmic reticulum membrane. diacylglycerol acyltransferase (1-18:0, 2-18:1, 3-18:0), ER membrane (EC 2.3.1.20, 2.3.1.22, 2.3.1.26), encoded by ARE1 or ARE2 or DGA1.
- oleoyl-CoA + diglyceride (1-18:0, 2-18:1) -> CoA + triglyceride (1-18:0, 2-18:1, 3-18:1) in the endoplasmic reticulum membrane. diacylglycerol acyltransferase (1-18:0, 2-18:1, 3-18:1), ER membrane (EC 2.3.1.20, 2.3.1.22, 2.3.1.26), encoded by ARE1 or ARE2 or DGA1.
- triglyceride (1-18:0, 2-18:1, 3-18:1) + 1-acylglycerophosphoethanolamine (16:0) -> diglyceride (1-18:0, 2-18:1) + phosphatidylethanolamine (1-16:0, 2-18:1) in the endoplasmic reticulum membrane. PE (1-16:0, 2-18:1) diacylglycerol (1-18:0, 2-18:1) acyltransferase, ER membrane (reversible) (EC 2.3.1.158), encoded by LRO1.
- diglyceride (1-18:0, 2-18:1) + phosphatidylethanolamine (1-16:0, 2-16:1) -> triglyceride (1-18:0, 2-18:1, 3-16:1) + 1-acylglycerophosphoethanolamine (16:0) in the endoplasmic reticulum membrane. PE (1-16:0, 2-16:1) diacylglycerol (1-18:0, 2-18:1) acyltransferase, ER membrane (EC 2.3.1.158), encoded by LRO1.
- triglyceride (1-18:0, 2-18:1, 3-16:1) + 1-acylglycerophosphoethanolamine (16:1) -> diglyceride (1-18:0, 2-18:1) + phosphatidylethanolamine (1-16:1, 2-16:1) in the endoplasmic reticulum membrane. PE (1-16:1, 2-16:1) diacylglycerol (1-18:0, 2-18:1) acyltransferase, ER membrane (reversible) (EC 2.3.1.158), encoded by LRO1.
- diglyceride (1-18:0, 2-18:1) + phosphatidylethanolamine (1-16:1, 2-16:1) -> triglyceride (1-18:0, 2-18:1, 3-16:1) + 1-acylglycerophosphoethanolamine (16:1) in the endoplasmic reticulum membrane. PE (1-16:1, 2-16:1) diacylglycerol (1-18:0, 2-18:1) acyltransferase, ER membrane (EC 2.3.1.158), encoded by LRO1.
- triglyceride (1-18:0, 2-18:1, 3-16:1) + 1-acylglycerophosphoethanolamine (18:0) -> diglyceride (1-18:0, 2-18:1) + phosphatidylethanolamine (1-18:0, 2-16:1) in the endoplasmic reticulum membrane. PE (1-18:0, 2-16:1) diacylglycerol (1-18:0, 2-18:1) acyltransferase, ER membrane (reversible) (EC 2.3.1.158), encoded by LRO1.
- diglyceride (1-18:0, 2-18:1) + phosphatidylethanolamine (1-18:0, 2-16:1) -> triglyceride (1-18:0, 2-18:1, 3-16:1) + 1-acylglycerophosphoethanolamine (18:0) in the endoplasmic reticulum membrane. PE (1-18:0, 2-16:1) diacylglycerol (1-18:0, 2-18:1) acyltransferase, ER membrane (EC 2.3.1.158), encoded by LRO1.
- triglyceride (1-18:0, 2-18:1, 3-16:1) + 1-acylglycerophosphoethanolamine (18:1) -> diglyceride (1-18:0, 2-18:1) + phosphatidylethanolamine (1-18:1, 2-16:1) in the endoplasmic reticulum membrane. PE (1-18:1, 2-16:1) diacylglycerol (1-18:0, 2-18:1) acyltransferase, ER membrane (reversible) (EC 2.3.1.158), encoded by LRO1.
- diglyceride (1-18:0, 2-18:1) + phosphatidylethanolamine (1-18:1, 2-16:1) -> triglyceride (1-18:0, 2-18:1, 3-16:1) + 1-acylglycerophosphoethanolamine (18:1) in the endoplasmic reticulum membrane. PE (1-18:1, 2-16:1) diacylglycerol (1-18:0, 2-18:1) acyltransferase, ER membrane (EC 2.3.1.158), encoded by LRO1.
- triglyceride (1-18:0, 2-18:1, 3-16:1) + 1-acylglycerophosphocholine (16:0) -> diglyceride (1-18:0, 2-18:1) + phosphatidylcholine (1-16:0, 2-16:1) in the endoplasmic reticulum membrane. PC (1-16:0, 2-16:1) diacylglycerol (1-18:0, 2-18:1) acyltransferase, ER membrane (reversible) (EC 2.3.1.158), encoded by LRO1.
- diglyceride (1-18:0, 2-18:1) + phosphatidylethanolamine (1-16:0, 2-18:1) -> triglyceride (1-18:0, 2-18:1, 3-18:1) + 1-acylglycerophosphoethanolamine (16:0) in the endoplasmic reticulum membrane. PE (1-16:0, 2-18:1) diacylglycerol (1-18:0, 2-18:1) acyltransferase, ER membrane (EC 2.3.1.158), encoded by LRO1.
- triglyceride (1-18:0, 2-18:1, 3-18:1) + 1-acylglycerophosphoethanolamine (16:1) -> diglyceride (1-18:0, 2-18:1) + phosphatidylethanolamine (1-16:1, 2-18:1) in the endoplasmic reticulum membrane. PE (1-16:1, 2-18:1) diacylglycerol (1-18:0, 2-18:1) acyltransferase, ER membrane (reversible) (EC 2.3.1.158), encoded by LRO1.
- diglyceride (1-18:0, 2-18:1) + phosphatidylethanolamine (1-16:1, 2-18:1) -> triglyceride (1-18:0, 2-18:1, 3-18:1) + 1-acylglycerophosphoethanolamine (16:1) in the endoplasmic reticulum membrane. PE (1-16:1, 2-18:1) diacylglycerol (1-18:0, 2-18:1) acyltransferase, ER membrane (EC 2.3.1.158), encoded by LRO1.
- triglyceride (1-18:0, 2-18:1, 3-18:1) + 1-acylglycerophosphoethanolamine (18:0) -> diglyceride (1-18:0, 2-18:1) + phosphatidylethanolamine (1-18:0, 2-18:1) in the endoplasmic reticulum membrane. PE (1-18:0, 2-18:1) diacylglycerol (1-18:0, 2-18:1) acyltransferase, ER membrane (reversible) (EC 2.3.1.158), encoded by LRO1.
- diglyceride (1-18:0, 2-18:1) + phosphatidylethanolamine (1-18:0, 2-18:1) -> triglyceride (1-18:0, 2-18:1, 3-18:1) + 1-acylglycerophosphoethanolamine (18:0) in the endoplasmic reticulum membrane. PE (1-18:0, 2-18:1) diacylglycerol (1-18:0, 2-18:1) acyltransferase, ER membrane (EC 2.3.1.158), encoded by LRO1.
- triglyceride (1-18:0, 2-18:1, 3-18:1) + 1-acylglycerophosphoethanolamine (18:1) -> diglyceride (1-18:0, 2-18:1) + phosphatidylethanolamine (1-18:1, 2-18:1) in the endoplasmic reticulum membrane. PE (1-18:1, 2-18:1) diacylglycerol (1-18:0, 2-18:1) acyltransferase, ER membrane (reversible) (EC 2.3.1.158), encoded by LRO1.
- diglyceride (1-18:0, 2-18:1) + phosphatidylethanolamine (1-18:1, 2-18:1) -> triglyceride (1-18:0, 2-18:1, 3-18:1) + 1-acylglycerophosphoethanolamine (18:1) in the endoplasmic reticulum membrane. PE (1-18:1, 2-18:1) diacylglycerol (1-18:0, 2-18:1) acyltransferase, ER membrane (EC 2.3.1.158), encoded by LRO1.
- triglyceride (1-18:0, 2-18:1, 3-18:1) + 1-acylglycerophosphocholine (16:0) -> diglyceride (1-18:0, 2-18:1) + phosphatidylcholine (1-16:0, 2-18:1) in the endoplasmic reticulum membrane. PC (1-16:0, 2-18:1) diacylglycerol (1-18:0, 2-18:1) acyltransferase, ER membrane (reversible) (EC 2.3.1.158), encoded by LRO1.
- diglyceride (1-18:0, 2-18:1) + phosphatidylcholine (1-16:0, 2-16:1) -> triglyceride (1-18:0, 2-18:1, 3-16:1) + 1-acylglycerophosphocholine (16:0) in the endoplasmic reticulum membrane. PC (1-16:0, 2-16:1) diacylglycerol (1-18:0, 2-18:1) acyltransferase, ER membrane (EC 2.3.1.158), encoded by LRO1.
- triglyceride (1-18:0, 2-18:1, 3-16:1) + 1-acylglycerophosphocholine (18:0) -> diglyceride (1-18:0, 2-18:1) + phosphatidylcholine (1-18:0, 2-16:1) in the endoplasmic reticulum membrane. PC (1-18:0, 2-16:1) diacylglycerol (1-18:0, 2-18:1) acyltransferase, ER membrane (reversible) (EC 2.3.1.158), encoded by LRO1.
- diglyceride (1-18:0, 2-18:1) + phosphatidylcholine (1-16:1, 2-16:1) -> triglyceride (1-18:0, 2-18:1, 3-16:1) + 1-acylglycerophosphocholine (16:1) in the endoplasmic reticulum membrane. PC (1-16:1, 2-16:1) diacylglycerol (1-18:0, 2-18:1) acyltransferase, ER membrane (EC 2.3.1.158), encoded by LRO1.
- triglyceride (1-18:0, 2-18:1, 3-16:1) + 1-acylglycerophosphocholine (18:1) -> diglyceride (1-18:0, 2-18:1) + phosphatidylcholine (1-18:1, 2-16:1) in the endoplasmic reticulum membrane. PC (1-18:1, 2-16:1) diacylglycerol (1-18:0, 2-18:1) acyltransferase, ER membrane (reversible) (EC 2.3.1.158), encoded by LRO1.
- diglyceride (1-18:0, 2-18:1) + phosphatidylcholine (1-18:0, 2-16:1) -> triglyceride (1-18:0, 2-18:1, 3-16:1) + 1-acylglycerophosphocholine (18:0) in the endoplasmic reticulum membrane. PC (1-18:0, 2-16:1) diacylglycerol (1-18:0, 2-18:1) acyltransferase, ER membrane (EC 2.3.1.158), encoded by LRO1.
- triglyceride (1-18:0, 2-18:1, 3-18:1) + 1-acylglycerophosphocholine (18:0) -> diglyceride (1-18:0, 2-18:1) + phosphatidylcholine (1-18:0, 2-18:1) in the endoplasmic reticulum membrane. PC (1-18:0, 2-18:1) diacylglycerol (1-18:0, 2-18:1) acyltransferase, ER membrane (reversible) (EC 2.3.1.158), encoded by LRO1.
- diglyceride (1-18:0, 2-18:1) + phosphatidylcholine (1-18:1, 2-16:1) -> triglyceride (1-18:0, 2-18:1, 3-16:1) + 1-acylglycerophosphocholine (18:1) in the endoplasmic reticulum membrane. PC (1-18:1, 2-16:1) diacylglycerol (1-18:0, 2-18:1) acyltransferase, ER membrane (EC 2.3.1.158), encoded by LRO1.
- triglyceride (1-18:0, 2-18:1, 3-18:1) + 1-acylglycerophosphocholine (18:1) -> diglyceride (1-18:0, 2-18:1) + phosphatidylcholine (1-18:1, 2-18:1) in the endoplasmic reticulum membrane. PC (1-18:1, 2-18:1) diacylglycerol (1-18:0, 2-18:1) acyltransferase, ER membrane (reversible) (EC 2.3.1.158), encoded by LRO1.
- diglyceride (1-18:0, 2-18:1) + phosphatidylcholine (1-16:0, 2-18:1) -> triglyceride (1-18:0, 2-18:1, 3-18:1) + 1-acylglycerophosphocholine (16:0) in the endoplasmic reticulum membrane. PC (1-16:0, 2-18:1) diacylglycerol (1-18:0, 2-18:1) acyltransferase, ER membrane (EC 2.3.1.158), encoded by LRO1.
- triglyceride (1-18:0, 2-18:1, 3-18:1) + 1-acylglycerophosphocholine (16:1) -> diglyceride (1-18:0, 2-18:1) + phosphatidylcholine (1-16:1, 2-18:1) in the endoplasmic reticulum membrane. PC (1-16:1, 2-18:1) diacylglycerol (1-18:0, 2-18:1) acyltransferase, ER membrane (reversible) (EC 2.3.1.158), encoded by LRO1.
- diglyceride (1-18:0, 2-18:1) + phosphatidylcholine (1-16:1, 2-18:1) -> triglyceride (1-18:0, 2-18:1, 3-18:1) + 1-acylglycerophosphocholine (16:1) in the endoplasmic reticulum membrane. PC (1-16:1, 2-18:1) diacylglycerol (1-18:0, 2-18:1) acyltransferase, ER membrane (EC 2.3.1.158), encoded by LRO1.
- triglyceride (1-18:1, 2-18:1, 3-16:1) + 1-acylglycerophosphocholine (16:1) -> diglyceride (1-18:1, 2-18:1) + phosphatidylcholine (1-16:1, 2-16:1) in the endoplasmic reticulum membrane. PC (1-16:1, 2-16:1) diacylglycerol (1-18:1, 2-18:1) acyltransferase, ER membrane (reversible) (EC 2.3.1.158), encoded by LRO1.
- palmitoyl-CoA + diglyceride (1-18:1, 2-18:1) -> CoA + triglyceride (1-18:1, 2-18:1, 3-16:0) in the endoplasmic reticulum membrane. diacylglycerol acyltransferase (1-18:1, 2-18:1, 3-16:0), ER membrane (EC 2.3.1.20, 2.3.1.22, 2.3.1.26), encoded by ARE1 or ARE2 or DGA1.
- palmitoleoyl-CoA(4-) + diglyceride (1-18:1, 2-18:1) -> CoA + triglyceride (1-18:1, 2-18:1, 3-16:1) in the endoplasmic reticulum membrane. diacylglycerol acyltransferase (1-18:1, 2-18:1, 3-16:1), ER membrane (EC 2.3.1.20, 2.3.1.22, 2.3.1.26), encoded by ARE1 or ARE2 or DGA1.
- triglyceride (1-18:1, 2-18:1, 3-16:1) + 1-acylglycerophosphoethanolamine (16:0) -> diglyceride (1-18:1, 2-18:1) + phosphatidylethanolamine (1-16:0, 2-16:1) in the endoplasmic reticulum membrane. PE (1-16:0, 2-16:1) diacylglycerol (1-18:1, 2-18:1) acyltransferase, ER membrane (reversible) (EC 2.3.1.158), encoded by LRO1.
- stearoyl-CoA + diglyceride (1-18:1, 2-18:1) -> CoA + triglyceride (1-18:1, 2-18:1, 3-18:0) in the endoplasmic reticulum membrane. diacylglycerol acyltransferase (1-18:1, 2-18:1, 3-18:0), ER membrane (EC 2.3.1.20, 2.3.1.22, 2.3.1.26), encoded by ARE1 or ARE2 or DGA1.
- oleoyl-CoA + diglyceride (1-18:1, 2-18:1) -> CoA + triglyceride (1-18:1, 2-18:1, 3-18:1) in the endoplasmic reticulum membrane. diacylglycerol acyltransferase (1-18:1, 2-18:1, 3-18:1), ER membrane (EC 2.3.1.20, 2.3.1.22, 2.3.1.26), encoded by ARE1 or ARE2 or DGA1.
- triglyceride (1-18:1, 2-18:1, 3-18:1) + 1-acylglycerophosphoethanolamine (16:0) -> diglyceride (1-18:1, 2-18:1) + phosphatidylethanolamine (1-16:0, 2-18:1) in the endoplasmic reticulum membrane. PE (1-16:0, 2-18:1) diacylglycerol (1-18:1, 2-18:1) acyltransferase, ER membrane (reversible) (EC 2.3.1.158), encoded by LRO1.
- diglyceride (1-18:1, 2-18:1) + phosphatidylethanolamine (1-16:0, 2-16:1) -> triglyceride (1-18:1, 2-18:1, 3-16:1) + 1-acylglycerophosphoethanolamine (16:0) in the endoplasmic reticulum membrane. PE (1-16:0, 2-16:1) diacylglycerol (1-18:1, 2-18:1) acyltransferase, ER membrane (EC 2.3.1.158), encoded by LRO1.
- triglyceride (1-18:1, 2-18:1, 3-16:1) + 1-acylglycerophosphoethanolamine (16:1) -> diglyceride (1-18:1, 2-18:1) + phosphatidylethanolamine (1-16:1, 2-16:1) in the endoplasmic reticulum membrane. PE (1-16:1, 2-16:1) diacylglycerol (1-18:1, 2-18:1) acyltransferase, ER membrane (reversible) (EC 2.3.1.158), encoded by LRO1.
- diglyceride (1-18:1, 2-18:1) + phosphatidylethanolamine (1-16:1, 2-16:1) -> triglyceride (1-18:1, 2-18:1, 3-16:1) + 1-acylglycerophosphoethanolamine (16:1) in the endoplasmic reticulum membrane. PE (1-16:1, 2-16:1) diacylglycerol (1-18:1, 2-18:1) acyltransferase, ER membrane (EC 2.3.1.158), encoded by LRO1.
- triglyceride (1-18:1, 2-18:1, 3-16:1) + 1-acylglycerophosphoethanolamine (18:0) -> diglyceride (1-18:1, 2-18:1) + phosphatidylethanolamine (1-18:0, 2-16:1) in the endoplasmic reticulum membrane. PE (1-18:0, 2-16:1) diacylglycerol (1-18:1, 2-18:1) acyltransferase, ER membrane (reversible) (EC 2.3.1.158), encoded by LRO1.
- diglyceride (1-18:1, 2-18:1) + phosphatidylethanolamine (1-18:0, 2-16:1) -> triglyceride (1-18:1, 2-18:1, 3-16:1) + 1-acylglycerophosphoethanolamine (18:0) in the endoplasmic reticulum membrane. PE (1-18:0, 2-16:1) diacylglycerol (1-18:1, 2-18:1) acyltransferase, ER membrane (EC 2.3.1.158), encoded by LRO1.
- triglyceride (1-18:1, 2-18:1, 3-16:1) + 1-acylglycerophosphoethanolamine (18:1) -> diglyceride (1-18:1, 2-18:1) + phosphatidylethanolamine (1-18:1, 2-16:1) in the endoplasmic reticulum membrane. PE (1-18:1, 2-16:1) diacylglycerol (1-18:1, 2-18:1) acyltransferase, ER membrane (reversible) (EC 2.3.1.158), encoded by LRO1.
- diglyceride (1-18:1, 2-18:1) + phosphatidylethanolamine (1-18:1, 2-16:1) -> triglyceride (1-18:1, 2-18:1, 3-16:1) + 1-acylglycerophosphoethanolamine (18:1) in the endoplasmic reticulum membrane. PE (1-18:1, 2-16:1) diacylglycerol (1-18:1, 2-18:1) acyltransferase, ER membrane (EC 2.3.1.158), encoded by LRO1.
- triglyceride (1-18:1, 2-18:1, 3-16:1) + 1-acylglycerophosphocholine (16:0) -> diglyceride (1-18:1, 2-18:1) + phosphatidylcholine (1-16:0, 2-16:1) in the endoplasmic reticulum membrane. PC (1-16:0, 2-16:1) diacylglycerol (1-18:1, 2-18:1) acyltransferase, ER membrane (reversible) (EC 2.3.1.158), encoded by LRO1.
- diglyceride (1-18:1, 2-18:1) + phosphatidylethanolamine (1-16:0, 2-18:1) -> triglyceride (1-18:1, 2-18:1, 3-18:1) + 1-acylglycerophosphoethanolamine (16:0) in the endoplasmic reticulum membrane. PE (1-16:0, 2-18:1) diacylglycerol (1-18:1, 2-18:1) acyltransferase, ER membrane (EC 2.3.1.158), encoded by LRO1.
- triglyceride (1-18:1, 2-18:1, 3-18:1) + 1-acylglycerophosphoethanolamine (16:1) -> diglyceride (1-18:1, 2-18:1) + phosphatidylethanolamine (1-16:1, 2-18:1) in the endoplasmic reticulum membrane. PE (1-16:1, 2-18:1) diacylglycerol (1-18:1, 2-18:1) acyltransferase, ER membrane (reversible) (EC 2.3.1.158), encoded by LRO1.
- diglyceride (1-18:1, 2-18:1) + phosphatidylethanolamine (1-16:1, 2-18:1) -> triglyceride (1-18:1, 2-18:1, 3-18:1) + 1-acylglycerophosphoethanolamine (16:1) in the endoplasmic reticulum membrane. PE (1-16:1, 2-18:1) diacylglycerol (1-18:1, 2-18:1) acyltransferase, ER membrane (EC 2.3.1.158), encoded by LRO1.
- triglyceride (1-18:1, 2-18:1, 3-18:1) + 1-acylglycerophosphoethanolamine (18:0) -> diglyceride (1-18:1, 2-18:1) + phosphatidylethanolamine (1-18:0, 2-18:1) in the endoplasmic reticulum membrane. PE (1-18:0, 2-18:1) diacylglycerol (1-18:1, 2-18:1) acyltransferase, ER membrane (reversible) (EC 2.3.1.158), encoded by LRO1.
- diglyceride (1-18:1, 2-18:1) + phosphatidylethanolamine (1-18:0, 2-18:1) -> triglyceride (1-18:1, 2-18:1, 3-18:1) + 1-acylglycerophosphoethanolamine (18:0) in the endoplasmic reticulum membrane. PE (1-18:0, 2-18:1) diacylglycerol (1-18:1, 2-18:1) acyltransferase, ER membrane (EC 2.3.1.158), encoded by LRO1.
- triglyceride (1-18:1, 2-18:1, 3-18:1) + 1-acylglycerophosphoethanolamine (18:1) -> diglyceride (1-18:1, 2-18:1) + phosphatidylethanolamine (1-18:1, 2-18:1) in the endoplasmic reticulum membrane. PE (1-18:1, 2-18:1) diacylglycerol (1-18:1, 2-18:1) acyltransferase, ER membrane (reversible) (EC 2.3.1.158), encoded by LRO1.
- diglyceride (1-18:1, 2-18:1) + phosphatidylethanolamine (1-18:1, 2-18:1) -> triglyceride (1-18:1, 2-18:1, 3-18:1) + 1-acylglycerophosphoethanolamine (18:1) in the endoplasmic reticulum membrane. PE (1-18:1, 2-18:1) diacylglycerol (1-18:1, 2-18:1) acyltransferase, ER membrane (EC 2.3.1.158), encoded by LRO1.
- triglyceride (1-18:1, 2-18:1, 3-18:1) + 1-acylglycerophosphocholine (16:0) -> diglyceride (1-18:1, 2-18:1) + phosphatidylcholine (1-16:0, 2-18:1) in the endoplasmic reticulum membrane. PC (1-16:0, 2-18:1) diacylglycerol (1-18:1, 2-18:1) acyltransferase, ER membrane (reversible) (EC 2.3.1.158), encoded by LRO1.
- diglyceride (1-18:1, 2-18:1) + phosphatidylcholine (1-16:0, 2-16:1) -> triglyceride (1-18:1, 2-18:1, 3-16:1) + 1-acylglycerophosphocholine (16:0) in the endoplasmic reticulum membrane. PC (1-16:0, 2-16:1) diacylglycerol (1-18:1, 2-18:1) acyltransferase, ER membrane (EC 2.3.1.158), encoded by LRO1.
- triglyceride (1-18:1, 2-18:1, 3-16:1) + 1-acylglycerophosphocholine (18:0) -> diglyceride (1-18:1, 2-18:1) + phosphatidylcholine (1-18:0, 2-16:1) in the endoplasmic reticulum membrane. PC (1-18:0, 2-16:1) diacylglycerol (1-18:1, 2-18:1) acyltransferase, ER membrane (reversible) (EC 2.3.1.158), encoded by LRO1.
- diglyceride (1-18:1, 2-18:1) + phosphatidylcholine (1-16:1, 2-16:1) -> triglyceride (1-18:1, 2-18:1, 3-16:1) + 1-acylglycerophosphocholine (16:1) in the endoplasmic reticulum membrane. PC (1-16:1, 2-16:1) diacylglycerol (1-18:1, 2-18:1) acyltransferase, ER membrane (EC 2.3.1.158), encoded by LRO1.
- triglyceride (1-18:1, 2-18:1, 3-16:1) + 1-acylglycerophosphocholine (18:1) -> diglyceride (1-18:1, 2-18:1) + phosphatidylcholine (1-18:1, 2-16:1) in the endoplasmic reticulum membrane. PC (1-18:1, 2-16:1) diacylglycerol (1-18:1, 2-18:1) acyltransferase, ER membrane (reversible) (EC 2.3.1.158), encoded by LRO1.
- diglyceride (1-18:1, 2-18:1) + phosphatidylcholine (1-18:0, 2-16:1) -> triglyceride (1-18:1, 2-18:1, 3-16:1) + 1-acylglycerophosphocholine (18:0) in the endoplasmic reticulum membrane. PC (1-18:0, 2-16:1) diacylglycerol (1-18:1, 2-18:1) acyltransferase, ER membrane (EC 2.3.1.158), encoded by LRO1.
- triglyceride (1-18:1, 2-18:1, 3-18:1) + 1-acylglycerophosphocholine (18:0) -> diglyceride (1-18:1, 2-18:1) + phosphatidylcholine (1-18:0, 2-18:1) in the endoplasmic reticulum membrane. PC (1-18:0, 2-18:1) diacylglycerol (1-18:1, 2-18:1) acyltransferase, ER membrane (reversible) (EC 2.3.1.158), encoded by LRO1.
- diglyceride (1-18:1, 2-18:1) + phosphatidylcholine (1-18:1, 2-16:1) -> triglyceride (1-18:1, 2-18:1, 3-16:1) + 1-acylglycerophosphocholine (18:1) in the endoplasmic reticulum membrane. PC (1-18:1, 2-16:1) diacylglycerol (1-18:1, 2-18:1) acyltransferase, ER membrane (EC 2.3.1.158), encoded by LRO1.
- triglyceride (1-18:1, 2-18:1, 3-18:1) + 1-acylglycerophosphocholine (18:1) -> diglyceride (1-18:1, 2-18:1) + phosphatidylcholine (1-18:1, 2-18:1) in the endoplasmic reticulum membrane. PC (1-18:1, 2-18:1) diacylglycerol (1-18:1, 2-18:1) acyltransferase, ER membrane (reversible) (EC 2.3.1.158), encoded by LRO1.
- diglyceride (1-18:1, 2-18:1) + phosphatidylcholine (1-16:0, 2-18:1) -> triglyceride (1-18:1, 2-18:1, 3-18:1) + 1-acylglycerophosphocholine (16:0) in the endoplasmic reticulum membrane. PC (1-16:0, 2-18:1) diacylglycerol (1-18:1, 2-18:1) acyltransferase, ER membrane (EC 2.3.1.158), encoded by LRO1.
- triglyceride (1-18:1, 2-18:1, 3-18:1) + 1-acylglycerophosphocholine (16:1) -> diglyceride (1-18:1, 2-18:1) + phosphatidylcholine (1-16:1, 2-18:1) in the endoplasmic reticulum membrane. PC (1-16:1, 2-18:1) diacylglycerol (1-18:1, 2-18:1) acyltransferase, ER membrane (reversible) (EC 2.3.1.158), encoded by LRO1.
- diglyceride (1-18:1, 2-18:1) + phosphatidylcholine (1-16:1, 2-18:1) -> triglyceride (1-18:1, 2-18:1, 3-18:1) + 1-acylglycerophosphocholine (16:1) in the endoplasmic reticulum membrane. PC (1-16:1, 2-18:1) diacylglycerol (1-18:1, 2-18:1) acyltransferase, ER membrane (EC 2.3.1.158), encoded by LRO1.
- diglyceride (1-18:1, 2-18:1) + phosphatidylcholine (1-18:0, 2-18:1) -> triglyceride (1-18:1, 2-18:1, 3-18:1) + 1-acylglycerophosphocholine (18:0) in the endoplasmic reticulum membrane. PC (1-18:0, 2-18:1) diacylglycerol (1-18:1, 2-18:1) acyltransferase, ER membrane (EC 2.3.1.158), encoded by LRO1.
- diglyceride (1-18:1, 2-18:1) + phosphatidylcholine (1-18:1, 2-18:1) -> triglyceride (1-18:1, 2-18:1, 3-18:1) + 1-acylglycerophosphocholine (18:1) in the endoplasmic reticulum membrane. PC (1-18:1, 2-18:1) diacylglycerol (1-18:1, 2-18:1) acyltransferase, ER membrane (EC 2.3.1.158), encoded by LRO1.
- diglyceride (1-16:0, 2-16:1) + phosphatidylcholine (1-18:1, 2-18:1) -> triglyceride (1-16:0, 2-16:1, 3-18:1) + 1-acylglycerophosphocholine (18:1) in the endoplasmic reticulum membrane. PC (1-18:1, 2-18:1) diacylglycerol (1-16:0, 2-16:1) acyltransferase, ER membrane (EC 2.3.1.158), encoded by LRO1.
- diglyceride (1-16:1, 2-16:1) + phosphatidylcholine (1-18:1, 2-18:1) -> triglyceride (1-16:1, 2-16:1, 3-18:1) + 1-acylglycerophosphocholine (18:1) in the endoplasmic reticulum membrane. PC (1-18:1, 2-18:1) diacylglycerol (1-16:1, 2-16:1) acyltransferase, ER membrane (EC 2.3.1.158), encoded by LRO1.
- diglyceride (1-18:0, 2-16:1) + phosphatidylcholine (1-18:1, 2-18:1) -> triglyceride (1-18:0, 2-16:1, 3-18:1) + 1-acylglycerophosphocholine (18:1) in the endoplasmic reticulum membrane. PC (1-18:1, 2-18:1) diacylglycerol (1-18:0, 2-16:1) acyltransferase, ER membrane (EC 2.3.1.158), encoded by LRO1.
- diglyceride (1-18:1, 2-16:1) + phosphatidylcholine (1-18:1, 2-18:1) -> triglyceride (1-18:1, 2-16:1, 3-18:1) + 1-acylglycerophosphocholine (18:1) in the endoplasmic reticulum membrane. PC (1-18:1, 2-18:1) diacylglycerol (1-18:1, 2-16:1) acyltransferase, ER membrane (EC 2.3.1.158), encoded by LRO1.
- diglyceride (1-16:0, 2-18:1) + phosphatidylcholine (1-18:1, 2-18:1) -> triglyceride (1-16:0, 2-18:1, 3-18:1) + 1-acylglycerophosphocholine (18:1) in the endoplasmic reticulum membrane. PC (1-18:1, 2-18:1) diacylglycerol (1-16:0, 2-18:1) acyltransferase, ER membrane (EC 2.3.1.158), encoded by LRO1.
- diglyceride (1-16:1, 2-18:1) + phosphatidylcholine (1-18:1, 2-18:1) -> triglyceride (1-16:1, 2-18:1, 3-18:1) + 1-acylglycerophosphocholine (18:1) in the endoplasmic reticulum membrane. PC (1-18:1, 2-18:1) diacylglycerol (1-16:1, 2-18:1) acyltransferase, ER membrane (EC 2.3.1.158), encoded by LRO1.
- diglyceride (1-18:0, 2-18:1) + phosphatidylcholine (1-18:1, 2-18:1) -> triglyceride (1-18:0, 2-18:1, 3-18:1) + 1-acylglycerophosphocholine (18:1) in the endoplasmic reticulum membrane. PC (1-18:1, 2-18:1) diacylglycerol (1-18:0, 2-18:1) acyltransferase, ER membrane (EC 2.3.1.158), encoded by LRO1.
- diglyceride (1-16:1, 2-16:1) + phosphatidylcholine (1-18:0, 2-18:1) -> triglyceride (1-16:1, 2-16:1, 3-18:1) + 1-acylglycerophosphocholine (18:0) in the endoplasmic reticulum membrane. PC (1-18:0, 2-18:1) diacylglycerol (1-16:1, 2-16:1) acyltransferase, ER membrane (EC 2.3.1.158), encoded by LRO1.
- diglyceride (1-18:0, 2-16:1) + phosphatidylcholine (1-18:0, 2-18:1) -> triglyceride (1-18:0, 2-16:1, 3-18:1) + 1-acylglycerophosphocholine (18:0) in the endoplasmic reticulum membrane. PC (1-18:0, 2-18:1) diacylglycerol (1-18:0, 2-16:1) acyltransferase, ER membrane (EC 2.3.1.158), encoded by LRO1.
- diglyceride (1-18:1, 2-16:1) + phosphatidylcholine (1-18:0, 2-18:1) -> triglyceride (1-18:1, 2-16:1, 3-18:1) + 1-acylglycerophosphocholine (18:0) in the endoplasmic reticulum membrane. PC (1-18:0, 2-18:1) diacylglycerol (1-18:1, 2-16:1) acyltransferase, ER membrane (EC 2.3.1.158), encoded by LRO1.
- diglyceride (1-16:0, 2-18:1) + phosphatidylcholine (1-18:0, 2-18:1) -> triglyceride (1-16:0, 2-18:1, 3-18:1) + 1-acylglycerophosphocholine (18:0) in the endoplasmic reticulum membrane. PC (1-18:0, 2-18:1) diacylglycerol (1-16:0, 2-18:1) acyltransferase, ER membrane (EC 2.3.1.158), encoded by LRO1.
- diglyceride (1-16:1, 2-18:1) + phosphatidylcholine (1-18:0, 2-18:1) -> triglyceride (1-16:1, 2-18:1, 3-18:1) + 1-acylglycerophosphocholine (18:0) in the endoplasmic reticulum membrane. PC (1-18:0, 2-18:1) diacylglycerol (1-16:1, 2-18:1) acyltransferase, ER membrane (EC 2.3.1.158), encoded by LRO1.
- diglyceride (1-18:0, 2-18:1) + phosphatidylcholine (1-18:0, 2-18:1) -> triglyceride (1-18:0, 2-18:1, 3-18:1) + 1-acylglycerophosphocholine (18:0) in the endoplasmic reticulum membrane. PC (1-18:0, 2-18:1) diacylglycerol (1-18:0, 2-18:1) acyltransferase, ER membrane (EC 2.3.1.158), encoded by LRO1.
- oleoyl-CoA + 1-acyl-sn-glycerol 3-phosphate (16:0) -> pmet_r_2333 in the endoplasmic reticulum membrane. 1-acyl-sn-glycerol-3-phosphate acyltransferase (1-16:0, 2-18:1), ER membrane (arm), encoded by SLC1 or ALE1.
- pmet_r_2333 [endoplasmic reticulum membrane] + 0.0037037 prot_W0TDL8 [cytoplasm] -> CoA [endoplasmic reticulum membrane] + phosphatidate (1-16:0, 2-18:1) [endoplasmic reticulum membrane]. 1-acyl-sn-glycerol-3-phosphate acyltransferase (1-16:0, 2-18:1), ER membrane (No1), encoded by SLC1.
- H2O + phosphatidate (1-16:0, 2-18:1) -> phosphate + diglyceride (1-16:0, 2-18:1) in the endoplasmic reticulum membrane. PA phosphatase (1-16:0, 2-18:1), ER membrane (EC 3.1.3.4), encoded by PAH1.
- pmet_r_2333 [endoplasmic reticulum membrane] + 0.0037037 prot_W0TAY5 [cytoplasm] -> CoA [endoplasmic reticulum membrane] + phosphatidate (1-16:0, 2-18:1) [endoplasmic reticulum membrane]. 1-acyl-sn-glycerol-3-phosphate acyltransferase (1-16:0, 2-18:1), ER membrane (No2), encoded by ALE1.